# ENSRNOG00000065521
Organism: Rattus norvegicus (translated from human by orthology)
Evidence: text mining, prediction, high-throughput screens or automatic expansion of pathway diagrams; not curated as such by hand
Identifier: A0A8I6ACV3

Text-mined or predicted regulation:
Transcription factors without a cited paper, each regulates transcription of ENSRNOG00000065521: A0A8I5ZMQ8, Foxa1 [PAZAR, DoRothEA confidence D]